Glutathione metabolism in Corallococcus aberystwythensis

Class: Sulfur metabolism. Proteins placed by automatic annotation (unreviewed entries).

Member: glutathione gamma-glutamate hydrolase (EC 3.4.19.13); gamma-glutamyltransferase (EC 2.3.2.2). Genes: ggt (D7W81_36300, A0A3A8PJH1)
  an S-substituted glutathione + H2O = an S-substituted L-cysteinylglycine + L-glutamate [RHEA:59468]
  glutathione + H2O = L-cysteinylglycine + L-glutamate [RHEA:28807]
  an N-terminal (5-L-glutamyl)-[peptide] + an alpha-amino acid = 5-L-glutamyl amino acid + an N-terminal L-alpha-aminoacyl-[peptide] [RHEA:23904]
